Organism: Brassica rapa
Source: PlantRegMap

Genes with the motif in their promoter (1999):
LOC103830041 LOC103851014 LOC103862221 LOC103852889 LOC103829353 LOC103863928 LOC103866772 LOC103830278 LOC103862082 LOC103852191 LOC103851530 LOC103830254 LOC103856082 LOC103861473 LOC103845056 LOC103871091 LOC103835820 LOC103861843 LOC103830072 LOC103869980 LOC103843019 LOC103842484 LOC103843876 LOC103852885 TRNAW-CCA
LOC103841989 LOC103874745 LOC103864688 LOC103842130 LOC103868085 LOC103835298 LOC103847102 LOC103868809 LOC103863107 LOC103843045 LOC103858247 LOC103832315 LOC103858072 LOC103833642 LOC103840552 LOC103859288 LOC103859484 LOC103844785 LOC103844831 LOC103834592 LOC103874264 LOC103865832 LOC103873192 LOC103844407 LOC103840275
LOC103841296 LOC103834372 LOC103870332 LOC103854387 LOC103832548 LOC103845227 LOC103858699 LOC103870411 LOC103871009 LOC103850090 LOC103855772 LOC103852564 LOC103833543 LOC103861558 LOC103846140 LOC103874185 LOC103868793 LOC103835032 LOC103875379 LOC103841750 LOC103847432 LOC103857260 LOC103870469 LOC103873071 LOC103834870
LOC103873515 LOC103867010 LOC103866259 LOC103866930 LOC103843530 LOC103867517 LOC103867144 LOC103852585 LOC103853168 LOC103866666 LOC103872132 LOC103831007 LOC103845404 LOC103857757 LOC103854391 LOC103865470 LOC103861764 LOC103866369 LOC103856368 LOC103840151 LOC103849863 LOC103855982 LOC103249159 LOC103835346 LOC103844832
LOC103855495 LOC103869615 LOC103873955 LOC103831231 LOC103851572 LOC103873010 LOC103856809 LOC103855253 LOC103862061 LOC103840733 LOC103846039 LOC103838254 LOC103832097 LOC103846425 LOC103858636 LOC103846885 LOC103830120 LOC103850519 LOC103839776 LOC103859840 LOC103840790 LOC103850993 LOC103844327 LOC103828509 LOC103849564
LOC103836471 LOC103870827 LOC103831450 LOC103846148 LOC103873801 LOC103843405 LOC103867243 LOC103840922 LOC103835986 LOC103830498 LOC103865364 LOC103844423 LOC103873295 LOC103869824 LOC103830076 LOC103862766 LOC103851129 LOC103862121 LOC103872288 LOC103860856 LOC103846300 LOC103846137 LOC103874907 LOC103873919 LOC103862171
LOC103842552 LOC103834253 LOC103871242 LOC103856383 LOC103828453 LOC103867684 LOC103850792 LOC103860117 LOC103832639 LOC103845310 LOC103845171 LOC103868018 LOC103827796 LOC103827953 LOC103845751 LOC103837260 LOC103874406 LOC103852211 LOC103855813 LOC103862327 LOC103860013 LOC103849070 LOC103843435 LOC103854985 LOC103851412
LOC103864483 LOC103850651 LOC103836171 LOC103844500 LOC103850494 LOC103852554 LOC103850760 LOC103846948 LOC103868789 LOC103869893 LOC103847723 LOC103857732 LOC103872658 LOC103873943 LOC103870039 LOC103829505 LOC103852041 LOC103839004 LOC103846327 LOC103832579 LOC103852834 LOC103857718 LOC103857813 LOC103832210 LOC103866306
LOC103869890 LOC103834624 LOC103837367 LOC103840721 LOC103857304 LOC103831163 LOC103833940 LOC103859192 LOC103829144 LOC103844022 LOC103832069 LOC103861923 LOC103872199 LOC103851068 TRNAA-AGC LOC103835326 LOC103833705 LOC103827528 LOC103849760 LOC103847283 LOC103856411 LOC103842075 LOC103848219 LOC103866280 LOC103856922
LOC103837517 LOC103862337 LOC103875352 LOC103836141 LOC103830136 LOC103828088 LOC103862942 LOC103875378 LOC103856426 LOC103873176 LOC103870358 LOC103853723 LOC103871224 LOC103853797 LOC103840128 LOC103861819 LOC103836470 LOC103847506 LOC103864981 LOC103839445 LOC103853211 LOC103834022 LOC103872320 LOC103853288 LOC103854867
LOC103859814 LOC103837008 LOC103874412 LOC103835303 LOC103850998 LOC103861735 LOC103830032 LOC103870037 LOC103870546 LOC103853795 LOC103833651 LOC103835817 LOC103847407 LOC103869472 LOC103859148 LOC103857785 LOC103838241 LOC103862015 LOC103862672 LOC103844720 LOC103828830 LOC103867285 LOC103854512 LOC103868563 LOC103849252
LOC103836167 LOC103842013 LOC103834674 LOC103856282 LOC103839352 LOC103871288 LOC103855776 LOC103864486 LOC103857276 LOC103850764 LOC103862730 LOC103848705 LOC103841921 LOC103847073 LOC103861842 LOC103853135 LOC103829396 LOC103861918 LOC103846534 LOC103862541 LOC103863119 LOC103872856 LOC103846809 LOC103868027 LOC103830788
LOC103853830 LOC103865144 LOC103860382 LOC103861968 LOC103851044 LOC103863746 LOC103836421 LOC103858556 LOC103866219 LOC103833873 LOC103829435 LOC103870046 LOC103830529 LOC103832535 LOC103869937 LOC103838667 LOC103841659 LOC103862191 LOC103837347 LOC103861878 LOC103849205 LOC103828537 LOC103861280 LOC103849793 LOC103856605
LOC103850829 LOC103857336 LOC103843540 LOC103844975 LOC103829512 LOC103866978 LOC103855302 LOC103868363 LOC103866345 LOC103860491 LOC103871765 LOC103842413 LOC103833353 LOC103856956 LOC103869500 LOC103853289 LOC103831792 LOC103842535 LOC103872136 LOC103857365 LOC103858392 LOC103853782 LOC103866347 LOC103873640 LOC103853592
LOC103828923 LOC103837321 LOC103837466 LOC103837613 LOC103856779 LOC103869709 LOC103853790 LOC103855561 LOC103861859 LOC103874259 LOC103841656 LOC103872291 LOC103873048 LOC103844051 LOC103845100 LOC103864121 LOC103854145 LOC103835837 LOC103851078 LOC103842355 LOC103845686 LOC103837941 LOC103852748 LOC103835301 LOC103836797
LOC103850394 LOC103850608 LOC103870925 LOC103868691 LOC103853087 LOC103861346 LOC103835864 LOC103836575 LOC103855350 LOC103839263 LOC103853285 LOC103843488 LOC103832316 LOC103861874 LOC103832432 LOC103866136 LOC103844017 LOC103842120 LOC103866932 LOC103836433 LOC103839909 LOC103862273 LOC103857400 LOC103834710 LOC103863870
LOC103871179 LOC103852200 LOC103869372 LOC103848177 LOC103874813 LOC103857940 LOC103839264 LOC103872508 LOC103857466 LOC103838074 LOC103867110 LOC103846832 LOC103848195 LOC103872412 LOC103866619 LOC103842658 LOC103837395 LOC103866680 LOC103856923 LOC103869100 LOC103835827 LOC103867357 LOC103850341 LOC103840834 LOC103845593
LOC103864334 LOC103849501 LOC103872172 LOC103870614 LOC103831919 LOC103869572 LOC103845772 LOC103867038 LOC103861705 LOC103856486 LOC103840488 LOC103861051 LOC103860297 LOC103836812 LOC103859631 LOC103869872 LOC103843946 LOC103872633 LOC103837906 LOC103869135 LOC103830684 LOC103865074 LOC103849674 LOC103847241 LOC103827981
LOC103866094 LOC103869483 LOC103870539 LOC103831610 LOC103848201 LOC103854380 LOC103847397 LOC103853283 LOC103872595 LOC103858746 LOC103871649 LOC103859095 LOC103841891 LOC103868192 LOC103844191 LOC103856375 LOC103828970 LOC103866831 LOC103847454 LOC103874623 LOC103863121 LOC103867185 LOC103858207 LOC103852546 LOC103872419
LOC103838402 LOC103846638 LOC103828784 LOC103860854 LOC103863397 LOC103865677 LOC103832270 LOC103841517 LOC103831578 LOC103864361 LOC103856184 LOC103860932 LOC103865460 LOC103862493 LOC103833348 LOC103851742 LOC103839154 LOC103850650 LOC103830979 LOC103850583 LOC103852922 LOC103840115 LOC103829041 LOC103862872 LOC103873189
LOC103863723 LOC103864855 LOC103865291 LOC103838179 LOC103830031 LOC103840604 LOC103840205 LOC103839119 LOC103851323 LOC103854538 LOC103833032 LOC103860286 LOC103833794 LOC103858584 LOC103843514 LOC103867446 LOC103853505 LOC103863455 LOC103835022 LOC103872434 LOC103872751 LOC103873195 LOC103839636 LOC103838146 LOC103838672
LOC103866527 LOC103848377 LOC103829014 LOC103839286 LOC103853072 LOC103858913 LOC103845539 LOC103865348 LOC103840656 LOC103844945 LOC103849740 LOC103840001 LOC103827860 LOC103839202 LOC103863626 LOC103829662 LOC103849547 LOC103868379 LOC103844623 LOC103830191 LOC103869595 LOC103832991 LOC103859114 LOC103865847 LOC103867211
LOC103851505 LOC103840030 LOC103839752 LOC103852734 LOC103836786 LOC103872470 LOC103868499 LOC103840797 LOC103849231 LOC103849251 LOC103869342 LOC103841821 LOC103859315 LOC103864083 LOC103856213 LOC103827645 LOC103845438 LOC103834111 LOC103873177 LOC103831342 LOC103846856 LOC103859615 LOC103867569 LOC103865170 LOC103847074
LOC103835365 LOC103836597 LOC103842138 LOC103865264 LOC103853698 LOC103834105 LOC103843171 LOC103857944 LOC103839762 LOC103835407 LOC103864977 LOC103843711 LOC103856778 LOC103871507 LOC103863131 LOC103858791 LOC103862790 LOC103850761 LOC103840066 LOC103841408 LOC103849546 LOC103831975 LOC103860660 LOC103856418 LOC103871260
LOC103858948 LOC103834307 LOC103833048 LOC103861837 LOC103837031 LOC103866456 LOC103873564 LOC103865645 LOC103844673 LOC103847069 LOC103853530 LOC103845560 LOC103858968 LOC103871136 LOC103843415 LOC103852291 LOC103871373 LOC103870198 LOC103843528 LOC103864885 LOC103855742 LOC103874855 LOC103839036 LOC103857465 LOC103859086
LOC103864030 LOC103860878 LOC103830026 LOC103842356 LOC103861287 LOC103852673 LOC103844557 LOC103869777 LOC103831556 LOC103835904 LOC103866720 LOC103872710 LOC103835974 LOC103874648 LOC103875375 LOC103837721 LOC103869464 LOC103856914 LOC103859535 LOC103863512 LOC103828836 LOC103861560 LOC103842657 LOC103838368 LOC103858366
LOC103855785 LOC103861643 LOC103872921 LOC103846752 LOC103851867 LOC103860516 LOC103865017 LOC103834931 LOC103871496 LOC103838951 LOC103861534 LOC103846400 LOC103870722 LOC103837256 LOC103868252 LOC103835531 LOC103862867 LOC103853625 LOC103869461 LOC103843631 LOC103845031 LOC103847967 LOC103865678 LOC103837881 LOC103842272
LOC103840570 LOC103868447 LOC103856333 LOC103851164 LOC103843910 LOC103834588 LOC103863183 LOC103861098 LOC103868025 LOC103838325 LOC103856575 LOC103846099 LOC103868648 LOC103866757 LOC103835722 LOC103849879 LOC103845536 LOC103852053 LOC103845104 LOC103858382 LOC103852918 LOC103833246 LOC103865096 LOC103868647 LOC103828730
LOC103842371 LOC103841159 LOC103854996 LOC103827842 LOC103862360 LOC103870817 LOC103859642 LOC103849359 LOC103866427 LOC103829922 LOC103854489 LOC103830819 LOC103856051 LOC103860085 LOC103830833 LOC103833678 LOC103830508 LOC103839601 LOC103847341 LOC103863722 LOC103859882 LOC103874409 LOC103849439 LOC103858933 LOC103857339
LOC103872077 LOC103861876 LOC103834034 LOC103848874 LOC103832758 LOC103843381 LOC103830576 LOC103837658 LOC103834636 LOC103840535 LOC103836096 LOC103844993 LOC103835868 TRNAP-UGG LOC103869087 LOC103832023 LOC103846305 LOC103857756 LOC103860833 LOC103846852 LOC103874417 LOC103865527 LOC103838138 LOC103866565 LOC103832650
LOC103856581 LOC103833500 LOC103845213 LOC103847250 LOC103861076 LOC103829321 LOC103832565 LOC103831605 LOC103849083 LOC103873562 LOC103840285 LOC103831337 LOC103858074 LOC103859191 LOC103856894 LOC103831354 LOC103856224 LOC103867094 LOC103850395 LOC103839788 LOC103846813 LOC103841017 LOC103828580 LOC103850990 LOC103868537
LOC103868128 LOC103853052 LOC103828001 LOC103847191 LOC103875236 LOC103830755 LOC103828657 LOC103844573 LOC103859101 LOC103838182 LOC103863639 LOC103837598 LOC103859287 LOC103874658 LOC103834341 LOC103869668 LOC103855154 LOC103835533 LOC103849323 LOC103858089 LOC103856733 LOC103859554 LOC103865269 LOC103835121 LOC103830759
LOC103846561 LOC103862517 LOC103865774 LOC103873270 LOC103858775 LOC103868129 LOC103845437 LOC103841014 TRNAG-CCC LOC103847793 LOC103833252 LOC103867513 LOC103873629 LOC103844529 LOC103874258 LOC103837838 LOC103852099 LOC103872601 LOC103857820 LOC103868039 LOC103844998 LOC103850593 LOC103843965 LOC103865932 LOC103835090
LOC103872430 LOC103830769 LOC103845718 LOC103874998 LOC103869466 LOC103844721 LOC103848515 LOC103839824 LOC103835085 LOC103873999 LOC103869703 LOC103856270 LOC103837526 LOC103835677 LOC103859178 LOC103841455 LOC103834999 LOC103863513 LOC103841515 LOC103850640 LOC103828653 LOC103873196 LOC103874271 LOC103873036 LOC103857020
LOC103834500 LOC103871119 LOC103833770 LOC103848656 LOC103854271 LOC103870973 LOC103872386 LOC103844188 LOC103844467 LOC103869016 LOC103855900 LOC103868722 LOC103834021 LOC103863393 LOC103867300 LOC103842973 LOC103837315 LOC103851300 LOC103833892 LOC103856305 LOC103852789 LOC103837396 LOC103863741 LOC103871371 LOC103867983
LOC103851098 LOC103849461 LOC103872767 LOC103850155 LOC103867779 LOC103874744 LOC103834852 LOC103854445 LOC103830906 LOC103861472 LOC103829432 LOC103839005 LOC103869034 LOC103858681 LOC103837803 LOC103854138 LOC103847641 LOC103867184 LOC103865176 LOC103842574 LOC103854160 LOC103850191 LOC103831595 LOC103830193 LOC103830606
LOC103871014 LOC103860885 LOC103870606 LOC103870005 LOC103863453 LOC103835194 LOC103867683 LOC103870764 LOC103854681 LOC103864215 LOC103860159 LOC103838577 LOC103831677 LOC103874511 LOC103833804 LOC103846397 LOC103865070 LOC103848062 LOC103837365 LOC103853205 LOC103834561 LOC103850565 LOC103864960 LOC103841893 LOC103840936
LOC103858621 LOC103866447 LOC103861864 LOC103839362 LOC103844608 LOC103827906 LOC103854898 LOC103835375 LOC103841413 LOC103841161 LOC103866884 LOC103847578 LOC103865722 LOC103872636 LOC103857802 LOC103831977 LOC103850570 LOC103841209 LOC103868498 LOC103859440 LOC103845955 LOC103835416 LOC103836097 LOC103853074 LOC103867545
LOC103869411 LOC103859635 LOC103844959 LOC103861290 LOC103844362 LOC103853717 TRNAM-CAU LOC103866462 LOC103874971 LOC103863165 LOC103865693 LOC103857129 LOC103863088 LOC103855915 LOC103840609 LOC103837525 LOC103842255 LOC103870257 LOC103841913 LOC103844062 LOC103865199 LOC103853170 LOC103830044 LOC103847430 LOC103857007
LOC103837741 LOC103841592 LOC103841916 LOC103858487 LOC103867505 LOC103833950 LOC103855183 LOC103859061 LOC103870724 LOC103840194 LOC103843920 LOC103861927 LOC103870144 LOC103854162 LOC103856211 LOC103829462 LOC103858709 LOC103849203 LOC103873785 LOC103835898 LOC103854806 LOC103848364 LOC103859907 TRNAK-UUU LOC103868521
LOC103829295 LOC103869699 LOC103872511 LOC103841686 LOC103828882 LOC103859369 LOC103841716 LOC103860672 LOC103844371 LOC103841919 LOC103873932 LOC103854349 LOC103862377 LOC103848830 LOC103852195 LOC103844424 LOC103855812 LOC103866432 LOC103870036 LOC103828767 LOC103835392 LOC103869533 LOC103828139 LOC103845594 LOC103846326
LOC103844640 LOC103838671 LOC103836873 LOC103855867 LOC103846412 LOC103854206 LOC103856324 LOC103861567 LOC103856125 LOC103855498 LOC103855942 LOC103852746 LOC103861269 LOC103842257 LOC103831830 LOC103846799 LOC103874363 LOC103847142 LOC103857040 LOC103858760 LOC103848063 LOC103847708 LOC103867039 LOC103833406 LOC103856028
LOC103834049 LOC103832901 LOC103872705 LOC103855721 LOC103853587 LOC103848925 LOC103857815 LOC103870413 LOC103868846 LOC103869159 LOC103862019 LOC103839232 LOC103858434 LOC103831943 LOC103844490 LOC103832227 LOC103856558 LOC103827665 LOC103853006 LOC103874301 LOC103834245 LOC103851796 LOC103838872 LOC103853681 LOC103863021
LOC103850994 LOC103828009 LOC103850475 LOC103829583 LOC103863561 LOC103871544 LOC103834969 TRNAV-UAC LOC103861545 LOC103831794 LOC103837005 LOC103850178 LOC103841948 LOC103847840 LOC103839420 LOC103867722 LOC103860864 LOC103836164 LOC103853338 LOC103834093 LOC103854429 LOC103844489 LOC103865245 LOC103850907 LOC103842932
LOC103842401 LOC103855232 LOC103832073 LOC103851060 LOC103835784 LOC103859664 LOC103867056 LOC103866242 LOC103868301 LOC103835807 LOC103866031 LOC103864419 LOC103864777 LOC103870375 LOC103835165 LOC103862334 LOC103874177 LOC103869018 LOC103841129 LOC103871572 LOC103831950 LOC103858219 LOC103850143 LOC103838113 LOC103834465
LOC103835220 LOC103841019 LOC103842468 LOC103847184 LOC103840070 LOC103845249 LOC103834210 LOC103856855 LOC103862751 LOC103831631 LOC103843455 LOC103859208 LOC103834853 LOC103832759 LOC103847576 LOC103855205 LOC103846109 LOC103860596 LOC103841641 LOC103848460 LOC103852103 LOC103838128 LOC103865925 LOC103853139 LOC103850774
LOC103846070 LOC103874116 LOC103868519 LOC103837605 LOC103871173 LOC103859990 LOC103839306 LOC103855829 LOC103856215 LOC103847406 LOC103872169 LOC103833772 LOC103840008 LOC103846357 LOC103853143 LOC103832499 LOC103869826 LOC103841559 LOC103830270 LOC103873522 LOC103847405 LOC103866448 LOC103832519 LOC103851560 LOC103848848
LOC103846682 LOC103867904 LOC103865152 LOC103843390 LOC103832167 LOC103860706 LOC103839903 LOC103833795 LOC103851900 LOC103869059 LOC103854130 LOC103856226 LOC103854300 LOC103853789 LOC103870940 LOC103846591 LOC103862768 LOC103862983 LOC103853763 LOC103838232 LOC103855980 TRNAC-GCA LOC103838995 LOC103845169 LOC103859264
LOC103838178 LOC103833150 LOC103862213 LOC103850713 LOC103831522 LOC103833856 LOC103843410 LOC103855899 LOC103839156 LOC103841055 LOC103871090 LOC103831784 LOC103840927 LOC103852909 LOC103868373 LOC103830340 LOC103834761 LOC103831244 LOC103830378 LOC103868729 LOC103833735 LOC103829930 LOC103845262 LOC103839020 LOC103864523
LOC103835669 LOC103858598 LOC103858996 LOC103851995 LOC103847511 TRNAR-UCU LOC103843604 LOC103855106 LOC103844568 LOC103829327 LOC103861091 LOC103846649 LOC103852477 LOC103870012 LOC103841596 LOC103861616 LOC103850484 LOC103846820 LOC103873577 LOC103867142 LOC103842563 LOC103834088 LOC103846614 LOC103873529 LOC103845603
LOC103859638 LOC103845456 LOC103834603 LOC103875248 LOC103835901 LOC103844953 LOC103857883 LOC103845790 LOC103828669 LOC103840578 LOC103831277 LOC103865343 LOC103865241 LOC103860732 LOC103871875 LOC103851643 LOC103842503 LOC103844143 LOC103845201 LOC103874895 LOC103860923 LOC103850905 LOC103873977 LOC103875329 LOC103833763
LOC103829781 LOC103862185 LOC103873318 LOC103842533 LOC103842825 LOC103873105 LOC103856425 LOC103847940 LOC103850427 LOC103865529 LOC103846626 LOC103859434 LOC103867431 LOC103866378 LOC103865173 LOC103852591 LOC103856576 LOC103854973 LOC103830227 LOC103845214 LOC103829050 LOC103839633 LOC103846819 LOC103846627 LOC103870976
LOC103847333 LOC103855065 LOC103872687 LOC103850459 LOC103848421 LOC103841089 LOC103873294 LOC103859261 LOC103867733 LOC103863384 LOC103863951 LOC103840372 LOC103832562 LOC103856529 LOC103843793 LOC103867196 LOC103849618 LOC103841148 LOC103828057 LOC103838149 LOC103846878 LOC103862979 LOC103848941 LOC103831825 LOC103846147
LOC103849064 LOC103871950 LOC103872782 LOC103839166 LOC103865212 LOC103833886 LOC103846630 LOC103839376 LOC103873631 LOC103842131 LOC103846020 LOC103835378 LOC103855649 LOC103837653 LOC103873053 LOC103837684 LOC103850107 LOC103873799 LOC103859570 LOC103858287 LOC103875401 LOC103857584 LOC103872828 LOC103865472 LOC103872692
LOC103833938 LOC103855151 LOC103862240 LOC103856194 LOC103855999 LOC103835856 LOC103851135 LOC103853648 LOC103864550 LOC103864773 LOC103854187 LOC103870518 LOC103833424 LOC103861681 LOC103869136 LOC103855745 LOC103842339 LOC103841245 LOC103856538 LOC103847505 LOC103831324 LOC103830314 LOC103837231 LOC103859764 LOC103862282
LOC103855426 LOC103862971 LOC103841130 LOC103854076 LOC103857132 LOC103833329 LOC103837679 LOC103861617 LOC103856459 LOC103856795 LOC103842545 LOC103830799 LOC103858109 LOC103866890 LOC103852042 LOC103859601 LOC103869707 LOC103839543 LOC103835626 LOC103857708 LOC103857740 LOC103832564 LOC103865687 LOC103865464 LOC103857148
LOC103842930 LOC103865049 LOC103854551 LOC103863654 LOC103837172 LOC103857844 LOC103834112 MIR164A LOC103852347 LOC103833785 LOC103872080 LOC103836640 LOC103863199 LOC103860615 LOC103830609 LOC103866372 LOC103843036 LOC103831594 LOC103860076 LOC103864110 LOC103833866 LOC103841922 LOC103868194 LOC103863061 LOC103861212
LOC103859649 LOC103842011 LOC103842570 LOC103872360 LOC103868708 LOC103848743 LOC103861663 LOC103852343 LOC103855477 LOC103830123 LOC103870088 LOC103834845 LOC103874974 LOC103854270 LOC103838724 LOC103870547 LOC103829139 LOC103857143 LOC103865747 LOC103860590 LOC103860321 LOC103849150 LOC103860939 LOC103866844 LOC103841436
LOC103841996 LOC103840520 LOC103872410 LOC103840568 LOC103849579 LOC103868970 LOC103829720 LOC103839312 LOC103837029 LOC103850951 LOC103842414 LOC103844653 LOC103839737 LOC103839160 LOC103848640 LOC103830440 LOC103858639 LOC103852802 LOC103859461 LOC103869667 LOC103832546 LOC103843144 LOC103865118 LOC103839279 LOC103856714
LOC103832025 LOC103833058 LOC103836710 LOC103830218 LOC103855421 LOC103853319 LOC103851325 LOC103840967 LOC103849745 LOC103861323 LOC103835472 TRNAH-GUG LOC103863089 LOC103828951 LOC103827913 LOC103850305 LOC103839015 LOC103873188 LOC103840647 LOC103865215 LOC103835035 LOC103869894 LOC103847526 LOC103851881 LOC103833154
LOC103856831 LOC103855607 LOC103856976 LOC103846065 LOC103842858 LOC103853875 LOC103859435 LOC103846875 LOC103863108 LOC103832805 LOC103867158 LOC103839447 LOC103829564 LOC103874914 LOC103832943 LOC103867087 LOC103867021 LOC103858832 LOC103846307 LOC103866893 LOC103869896 LOC103837213 LOC103847288 LOC103848166 LOC103841822
LOC103865542 LOC103838245 LOC103862298 LOC103838836 LOC103845011 LOC103875448 LOC103840067 LOC103852164 LOC103866665 LOC103871319 LOC103832997 LOC103854654 LOC103870001 LOC103837560 LOC103864054 LOC103853098 LOC103874653 LOC103830604 LOC103839760 LOC103827806 LOC103867588 LOC103867437 LOC103833988 LOC103837818 LOC103833649
LOC103860719 LOC103846490 LOC103859542 LOC103831229 LOC103852213 LOC103862496 LOC103840140 LOC103871429 LOC103843725 LOC103867092 LOC103833773 LOC103846403 LOC103836156 LOC103865748 LOC103867455 LOC103857913 LOC103860664 LOC103829046 LOC103863141 LOC103832686 LOC103853278 LOC103837651 LOC103863982 LOC103874121 LOC103849427
LOC103853247 LOC103843262 LOC103849298 LOC103828902 LOC103861070 LOC103857957 LOC103867140 LOC103842383 LOC103866153 LOC103829332 LOC103856851 LOC103866975 LOC103835411 LOC103857666 LOC103831274 LOC103838519 LOC103860642 LOC103838131 LOC103864739 LOC103845780 LOC103832441 LOC103847632 LOC103830311 LOC103849619 LOC103859895
LOC103836924 LOC103843782 LOC103851065 LOC103851069 LOC103839665 LOC103855058 LOC103852895 LOC103852949 LOC103872514 LOC103838501 LOC103873024 LOC103856442 LOC103830228 LOC103828727 LOC103834271 LOC103851645 LOC103833327 LOC103847431 LOC103836817 LOC103855634 LOC103848709 LOC103841272 LOC103835899 LOC103832998 LOC103854189
LOC103868057 LOC103848595 LOC103858264 LOC103864135 LOC103868806 LOC103832161 LOC103831309 LOC103861050 LOC103835311 LOC103842540 LOC103844849 LOC103870258 LOC103832549 LOC103863270 LOC103861358 LOC103837147 LOC103849815 LOC103865487 LOC103855082 LOC103871063 LOC103834754 LOC103873957 LOC103875074 LOC103845434 LOC103874351
LOC103869704 LOC103828924 LOC103873963 LOC103830155 LOC103845521 LOC103846325 LOC103835503 LOC103874973 LOC103837244 LOC103873567 LOC103867703 LOC103859426 LOC103872082 LOC103860921 LOC103852348 LOC103839371 LOC103832101 LOC103854926 LOC103849438 LOC103856487 LOC103833472 LOC103869863 LOC103839921 LOC103848555 LOC103839602
LOC103853104 LOC103865405 LOC103829308 LOC103860763 LOC103851039 LOC103831059 LOC103868932 LOC103832327 LOC103858461 LOC103866943 LOC103839509 LOC103833641 LOC103868785 LOC103839227 LOC103842296 LOC103854427 LOC103872655 LOC103837600 LOC103873125 LOC103845254 LOC103842129 LOC103846702 LOC103869054 LOC103838525 LOC103870466
LOC103855012 LOC103858941 LOC103858617 LOC103856037 LOC103866942 LOC103845303 LOC103855584 LOC103843120 LOC103830875 LOC103857186 LOC103866931 LOC103874728 LOC103862722 LOC103867946 LOC103874490 LOC103835341 LOC103862235 LOC103842601 LOC103846358 LOC103845632 LOC103859149 LOC103841270 LOC103842122 LOC103836440 LOC103869847
LOC103843885 LOC103853195 LOC103849152 LOC103854754 LOC103868841 LOC103869948 LOC103841406 LOC103874470 LOC103850463 LOC103840679 LOC103829536 LOC103840575 LOC103860535 TRNAL-UAG LOC103827834 LOC103833177 LOC103855478 LOC103873076 LOC103869282 LOC103840181 LOC103872343 LOC103857572 LOC103828681 LOC103832479 LOC103839175
LOC103847181 LOC103859265 LOC103864692 LOC103831378 LOC103859641 LOC103837320 LOC103834840 LOC103844340 LOC103862561 LOC103838517 LOC103831331 LOC103867857 LOC103832575 LOC103863586 LOC103873580 LOC103829243 LOC103846648 LOC103865159 LOC103835421 LOC103843943 LOC103831330 LOC103854283 LOC103852342 LOC103835314 LOC103873465
LOC103872730 LOC103865317 LOC103829409 LOC103843552 LOC103852923 LOC103865723 LOC103873563 LOC103865403 LOC103848450 LOC103850050 LOC103854515 LOC103845999 LOC103867447 LOC103869693 LOC103837593 LOC103868887 LOC103868523 LOC103873921 LOC103865160 LOC103847037 LOC103870534 LOC103839237 LOC103874513 LOC103832095 LOC103840592
LOC103850977 LOC103829077 LOC103831343 LOC103832177 LOC103869460 LOC103827835 LOC103831068 LOC103856681 LOC103840000 LOC103872389 LOC103869134 LOC103848074 LOC103866093 LOC103846396 LOC103838167 LOC103860200 LOC103849455 LOC103835863 LOC103856895 LOC103870125 LOC103833060 LOC103869045 LOC103865897 LOC103851843 LOC103828511
LOC103874364 LOC103855543 LOC103828263 LOC103860743 LOC103865214 LOC103858170 LOC103832501 LOC103834515 LOC103854944 LOC103841487 LOC103858284 LOC103867480 LOC103845139 LOC103858285 LOC103837570 LOC103856479 LOC103849859 LOC103838541 LOC103838125 TRNAY-GUA LOC103871143 LOC103872747 LOC103859970 LOC103872005 LOC103853796
LOC103869002 LOC103839348 LOC103866380 LOC103864062 LOC103857976 LOC103845278 LOC103830054 LOC103829741 LOC103843919 LOC103842065 LOC103842157 LOC103860937 LOC103863010 LOC103829198 LOC103857137 LOC103851364 LOC103845943 LOC103854986 LOC103860868 LOC103872834 LOC103836085 LOC103842584 LOC103832500 LOC103827964 LOC103833343
LOC103850053 TRNAL-AAG LOC103858840 LOC103866399 LOC103864328 LOC103848571 LOC103871228 LOC103835588 LOC103843916 LOC103828800 LOC103854514 LOC103831761 LOC103851902 LOC103869706 LOC103838829 LOC103866544 LOC103844686 LOC103872056 LOC103845585 LOC103846299 LOC103848448 LOC103847655 LOC103865754 LOC103869865 LOC103835789
LOC103857742 LOC103836985 LOC103849449 LOC103870908 LOC103836828 LOC103834661 LOC103853516 LOC103862753 LOC103869685 LOC103873630 LOC103866346 LOC103873169 LOC103872355 LOC103843881 LOC103832072 LOC103829360 LOC103841057 LOC103864974 LOC103846704 LOC103859441 LOC103838914 LOC103844164 LOC103866907 LOC103865595 LOC103834656
LOC103837416 LOC103872068 MIR1885A LOC103855068 LOC103843020 LOC103873961 LOC103829958 LOC103836914 LOC103835875 LOC103842367 LOC103861295 LOC103846602 LOC103856366 LOC103840500 LOC103844946 LOC103850126 LOC103839484 LOC103861486 LOC103834208 LOC103864477 LOC103841316 LOC103873038 LOC103842711 LOC103857991 LOC103840371
LOC103853726 LOC103846177 LOC103851698 LOC103840546 LOC103872766 LOC103838670 LOC103831530 LOC103874909 LOC103839361 LOC103855280 LOC103854553 LOC103857886 LOC103828391 TRNAS-CGA LOC103869630 LOC103872748 LOC103873058 LOC103847470 LOC103839637 LOC103843491 LOC103872901 LOC103833017 LOC103852622 LOC103853031 LOC103863555
LOC103833796 LOC103867187 LOC103846455 LOC103839890 LOC103844170 LOC103865323 LOC103844028 LOC103870094 TRNAR-CCU LOC103836429 LOC103835859 LOC103866667 LOC103874069 LOC103862189 LOC103839575 LOC103847836 LOC103841968 LOC103838512 LOC103844133 LOC103867089 LOC103847360 LOC103869903 LOC103855665 LOC103859901

Regulon: LOC103853626 targets
